L-threonine biosynthesis in Epilithonimonas hispanica

Class: Amino-acid biosynthesis. Proteins placed by automatic annotation (unreviewed entries).

Sub-pathway: L-threonine from L-aspartate
Step 1 of 5: aspartate kinase (EC 2.7.2.4). Genes: DRF58_00500 (A0A3D9D5P6)
  L-aspartate + ATP = 4-phospho-L-aspartate + ADP [RHEA:23776]
Step 1 of 5: aspartate kinase (EC 2.7.2.4); homoserine dehydrogenase (EC 1.1.1.3). Genes: DRF58_07750 (A0A3D9CYL8)
  L-aspartate + ATP = 4-phospho-L-aspartate + ADP [RHEA:23776]
  L-homoserine + NAD(+) = L-aspartate 4-semialdehyde + NADH + H(+) [RHEA:15757]
  L-homoserine + NADP(+) = L-aspartate 4-semialdehyde + NADPH + H(+) [RHEA:15761]
Step 2 of 5: aspartate-semialdehyde dehydrogenase (EC 1.2.1.11). Genes: asd (DRF58_08465, A0A3D9CYC7)
  L-aspartate 4-semialdehyde + phosphate + NADP(+) = 4-phospho-L-aspartate + NADPH + H(+) [RHEA:24284]
Step 3 of 5: homoserine dehydrogenase (EC 1.1.1.3). Genes: DRF58_04235 (A0A3D9D1G3)
  L-homoserine + NAD(+) = L-aspartate 4-semialdehyde + NADH + H(+) [RHEA:15757]
  L-homoserine + NADP(+) = L-aspartate 4-semialdehyde + NADPH + H(+) [RHEA:15761]
Step 4 of 5: homoserine kinase (EC 2.7.1.39). Genes: thrB (DRF58_07745, A0A3D9CYN4)
  L-homoserine + ATP = O-phospho-L-homoserine + ADP + H(+) [RHEA:13985]
Step 5 of 5: threonine synthase (EC 4.2.3.1). Genes: DRF58_07740 (A0A3D9CYX1)
  O-phospho-L-homoserine + H2O = L-threonine + phosphate [RHEA:10840]
